S-adenosylmethioninamine biosynthesis in Xenorhabdus japonica

Class: Amine and polyamine biosynthesis. Proteins placed by automatic annotation (unreviewed entries).

Sub-pathway: S-adenosylmethioninamine from S-adenosyl-L-methionine
Step 1 of 1: adenosylmethionine decarboxylase (EC 4.1.1.50). Genes: speD (SAMN05421579_1744, A0A1I5EIR4)
  S-adenosyl-L-methionine + H(+) = S-adenosyl 3-(methylsulfanyl)propylamine + CO2 [RHEA:15981]
